Tryptophan metabolism in Staphylococcus aureus subsp aureus MSHR1132
Subsystem of AGORA2 Staphylococcus aureus subsp aureus MSHR1132, a genome-scale metabolic model of Staphylococcus aureus subsp aureus MSHR1132, version 2.01. It holds 9 reactions and 14 genes.

reaction | equation | compartment | EC | gene rule | PMID
Acetyl Coenzyme A C-Acetyltransferase | 2 Acetyl-CoA ⇌ Acetoacetyl-CoA + Coenzyme A | cytosol | 2.3.1.9 | (SAMSHR1132_RS02765 or SAMSHR1132_RS01000 or SAMSHR1132_RS01685) or (SAMSHR1132_RS01685 or SAMSHR1132_RS02765) | -
anthranilate synthase | chorismate + L-glutamine → anthranilate + L-glutamate + proton + Pyruvate | cytosol | 4.1.3.27 | 985002.3.1220_1.peg or 985002.3.1221_2.peg | -
anthranilate phosphoribosyltransferase | anthranilate + 5-Phospho-alpha-D-ribose 1-diphosphate → Diphosphate + N-(5-Phospho-D-ribosyl)anthranilate | cytosol | 2.4.2.18 | 985002.3.1222_5.peg | -
phosphoribosylanthranilate isomerase | N-(5-Phospho-D-ribosyl)anthranilate ⇌ 1-(2-Carboxyphenylamino)-1-deoxy-D-ribulose 5-phosphate | cytosol | 5.3.1.24 | 985002.3.1224_6.peg | -
indole-3-glycerol-phosphate synthase | 1-(2-Carboxyphenylamino)-1-deoxy-D-ribulose 5-phosphate + proton → C-(3-Indolyl)-glycerol 3-phosphate + Carbon dioxide + Water | cytosol | 4.1.1.48 | 985002.3.1223_9.peg | -
tryptophan synthase (indoleglycerol phosphate) | C-(3-Indolyl)-glycerol 3-phosphate + L-serine → Glyceraldehyde 3-phosphate + Water + L-tryptophan | cytosol | 4.2.1.20 | 985002.3.1225_11.peg or 985002.3.1226_10.peg | -
(1S,2R)-1-C-(indol-3-yl)glycerol 3-phosphate | C-(3-Indolyl)-glycerol 3-phosphate ⇌ Glyceraldehyde 3-phosphate + Indole | cytosol | 4.2.1.20 | trpB and trpA | -
tryptophan synthase (indole) | Indole + L-serine → Water + L-tryptophan | cytosol | 4.2.1.122, 4.2.1.20 | trpA and trpB | -
anthranilate synthase 2 | chorismate + Ammonium → anthranilate + Water + proton + Pyruvate | cytosol | 4.1.3.27 | SAMSHR1132_RS06350 and SAMSHR1132_RS06355 | -

Genes: SAMSHR1132_RS02765, SAMSHR1132_RS01000, SAMSHR1132_RS01685, 985002.3.1222_5.peg, 985002.3.1220_1.peg, 985002.3.1221_2.peg, SAMSHR1132_RS06350, SAMSHR1132_RS06355, 985002.3.1223_9.peg, 985002.3.1224_6.peg, 985002.3.1225_11.peg, 985002.3.1226_10.peg, trpA, trpB